A KEGG organism pathway
Organism: Loxodonta africana (African savanna elephant) (Eukaryotes > Animals > Mammals > Proboscidea)
Genes are placed on KEGG's reference pathway by orthology. The organism may not use every step.

Genes
- CFTR (100662653): cystic fibrosis transmembrane conductance regulator [K05031; EC 5.6.1.6]
- ABCC8 (100660003): ATP-binding cassette sub-family C member 8 isoform X2 [K05032]
- ABCC9 (100659025): ATP-binding cassette sub-family C member 9 isoform X1 [K05033]
- ABCA1 (100666529): ATP-binding cassette sub-family A member 1 isoform X2 [K05641]
- ABCA2 (100666333): LOW QUALITY PROTEIN: ATP-binding cassette sub-family A member 2 [K05642]
- 100661465: LOW QUALITY PROTEIN: ATP-binding cassette sub-family A member 17-like [K05643]
- ABCA3 (100661751): ATP-binding cassette sub-family A member 3 [K05643]
- 100671125: ATP-binding cassette sub-family A member 3-like [K05643]
- 100671410: ATP-binding cassette sub-family A member 3-like [K05643]
- 100671695: ATP-binding cassette sub-family A member 3-like [K05643]
- 104846752: ATP-binding cassette sub-family A member 3-like [K05643]
- ABCA4 (100656241): retinal-specific ATP-binding cassette transporter [K05644]
- ABCA7 (100674290): LOW QUALITY PROTEIN: ATP-binding cassette sub-family A member 7 [K05645]
- ABCA12 (100668511): ATP-binding cassette sub-family A member 12 isoform X1 [K05646]
- ABCA13 (100674506): LOW QUALITY PROTEIN: ATP-binding cassette sub-family A member 13 [K05647]
- ABCA5 (100662787): ATP-binding cassette sub-family A member 5 isoform X1 [K05648]
- ABCA6 (100662510): ATP-binding cassette sub-family A member 6 isoform X2 [K05649]
- 100663640: ATP-binding cassette sub-family A member 8 isoform X1 [K05650]
- ABCA9 (100663074): ATP-binding cassette sub-family A member 9 [K05651]
- TAP1 (100672952): antigen peptide transporter 1 [K05653; EC 7.4.2.14]
- TAP2 (104845430): LOW QUALITY PROTEIN: antigen peptide transporter 2 [K05654; EC 7.4.2.14]
- ABCB8 (100669470): ATP-binding cassette sub-family B member 8, mitochondrial isoform X1 [K05655]
- ABCB9 (100663650): ATP-binding cassette sub-family B member 9 [K05656]
- ABCB10 (100658311): ATP-binding cassette sub-family B member 10, mitochondrial [K05657]
- ABCB1 (100673458): multidrug resistance protein 1 [K05658; EC 7.6.2.2]
- ABCB4 (100662269): phosphatidylcholine translocator ABCB4 isoform X1 [K05659; EC 7.6.2.2]
- ABCB5 (100661700): ATP-binding cassette sub-family B member 5 [K05660]
- ABCB6 (100672781): ATP-binding cassette sub-family B member 6, mitochondrial [K05661]
- ABCB7 (100659347): ATP-binding cassette sub-family B member 7, mitochondrial [K05662]
- ABCB11 (100670112): LOW QUALITY PROTEIN: bile salt export pump [K05664]
- ABCC1 (100666408): multidrug resistance-associated protein 1 isoform X2 [K05665; EC 7.6.2.3]
- ABCC2 (100666918): canalicular multispecific organic anion transporter 1 [K05666]
- ABCC3 (100668267): canalicular multispecific organic anion transporter 2 [K05667]
- ABCC5 (100673006): multidrug resistance-associated protein 5 isoform X1 [K05668]
- ABCC6 (100666125): LOW QUALITY PROTEIN: multidrug resistance-associated protein 6 [K05669]
- 100658108: canalicular multispecific organic anion transporter 1-like isoform X4 [K05670]
- ABCC11 (100662308): ATP-binding cassette sub-family C member 11 isoform X1 [K05671]
- ABCC12 (100668934): multidrug resistance-associated protein 9 [K05672]
- 104846469: LOW QUALITY PROTEIN: multidrug resistance-associated protein 9-like [K05672]
- ABCC4 (100673668): multidrug resistance-associated protein 4 isoform X1 [K05673]
- ABCC10 (100663378): LOW QUALITY PROTEIN: multidrug resistance-associated protein 7 [K05674]
- ABCD1 (100655221): ATP-binding cassette sub-family D member 1 isoform X1 [K05675; EC 7.6.2.4]
- ABCD2 (100674688): ATP-binding cassette sub-family D member 2 isoform X2 [K05676; EC 7.6.2.4]
- ABCD3 (100655952): ATP-binding cassette sub-family D member 3 isoform X1 [K05677; EC 7.6.2.4]
- ABCD4 (100673079): ATP-binding cassette sub-family D member 4 isoform X1 [K05678; EC 7.6.2.8]
- ABCG1 (100669986): ATP-binding cassette sub-family G member 1 isoform X1 [K05679]
- ABCG4 (100658331): ATP-binding cassette sub-family G member 4 [K05680]
- ABCG2 (100669676): ATP-binding cassette sub-family G member 2 [K05681]
- ABCG5 (100671586): LOW QUALITY PROTEIN: ATP-binding cassette sub-family G member 5 [K05683]
- ABCG8 (100671872): LOW QUALITY PROTEIN: ATP-binding cassette sub-family G member 8 [K05684]

Name of this pathway: ABC transporters - Loxodonta africana (African savanna elephant)
KEGG pathway lav02010
Class: Environmental Information Processing > Membrane transport

The ATP-binding cassette (ABC) transporters form one of the largest known protein families, and are widespread in bacteria, archaea, and eukaryotes. They couple ATP hydrolysis to active transport of a wide variety of substrates such as ions, sugars, lipids, sterols, peptides, proteins, and drugs. The structure of a prokaryotic ABC transporter usually consists of three components; typically two integral membrane proteins each having six transmembrane segments, two peripheral proteins that bind and hydrolyze ATP, and a periplasmic (or lipoprotein) substrate-binding protein. Many of the genes for the three components form operons as in fact observed in many bacterial and archaeal genomes. On the other hand, in a typical eukaryotic ABC transporter, the membrane spanning protein and the ATP-binding protein are fused, forming a multi-domain protein with the membrane-spanning domain (MSD) and the nucleotide-binding domain (NBD).
